Organism: Hermanssonia centrifuga. Proteins placed by automatic annotation (unreviewed entries).

Sub-pathway: 4-aminobenzoate from chorismate
Step 1 of 2: aminodeoxychorismate synthase (EC 2.6.1.85). Genes: PHLCEN_2v8326 (A0A2R6NU81)
  chorismate + L-glutamine = 4-amino-4-deoxychorismate + L-glutamate [RHEA:11672]

Sub-pathway: 7,8-dihydrofolate from 2-amino-4-hydroxy-6-hydroxymethyl-7,8-dihydropteridine diphosphate and 4-aminobenzoate
Step 1 of 2: dihydropteroate synthase (EC 2.5.1.15); 2-amino-4-hydroxy-6-hydroxymethyldihydropteridine diphosphokinase (EC 2.7.6.3). Genes: PHLCEN_2v8959 (A0A2R6NSA6)
  (7,8-dihydropterin-6-yl)methyl diphosphate + 4-aminobenzoate = 7,8-dihydropteroate + diphosphate [RHEA:19949]
  6-hydroxymethyl-7,8-dihydropterin + ATP = (7,8-dihydropterin-6-yl)methyl diphosphate + AMP + H(+) [RHEA:11412]

Not placed at a step:
Other members. Genes: PHLCEN_2v473 (A0A2R6S614)

Pathway: tetrahydrofolate biosynthesis (cofactor biosynthesis) in Hermanssonia centrifuga.
